Organism: Capnocytophaga cynodegmi. Proteins placed by automatic annotation (unreviewed entries).

Other members. Genes: idi (CCYN2B_320033, A0A0B7HCY5)

Pathway: dimethylallyl diphosphate biosynthesis (isoprenoid biosynthesis) in Capnocytophaga cynodegmi.
